AGORA2 Fusicatenibacter saccharivorans ERR1022437: Cholesterol metabolism
Organism: Fusicatenibacter saccharivorans ERR1022437
4 reactions and 3 genes.

reaction | equation | compartment | EC | gene rule | PMID
Dimethylallyltranstransferase | Dimethylallyl diphosphate + Isopentenyl diphosphate → Geranyl diphosphate + Diphosphate | cytosol | 2.5.1.1 | unknown genes and ERR1022437.contigs.RAST.CDS.3070 and unknown gene | -
Geranyltranstransferase | Geranyl diphosphate + Isopentenyl diphosphate → Farnesyl diphosphate + Diphosphate | cytosol | 2.5.1.10 | unknown genes and ERR1022437.contigs.RAST.CDS.3070 | -
Farnesyltranstransferase | Farnesyl diphosphate + Isopentenyl diphosphate → 2-trans,6-trans,10-trans-geranylgeranyl diphosphate(3-) + Diphosphate | cytosol | 2.5.1.29 | ERR1022437.contigs.RAST.CDS.2512 | -
Farnesyltranstransferase (Trans, Trans, Cis-Geranylgeranyl Diphosphate-Generating) | Farnesyl diphosphate + Isopentenyl diphosphate → Diphosphate + trans,trans,cis-Geranylgeranyl diphosphate | cytosol | 2.5.1.- | ERR1022437.contigs.RAST.CDS.2972 | -

Genes: ERR1022437.contigs.RAST.CDS.3070, ERR1022437.contigs.RAST.CDS.2512, ERR1022437.contigs.RAST.CDS.2972